UDP-alpha-D-glucuronate biosynthesis in Niastella vici

Class: Nucleotide-sugar biosynthesis. Proteins placed by automatic annotation (unreviewed entries).

Sub-pathway: UDP-alpha-D-glucuronate from UDP-alpha-D-glucose
Step 1 of 1: UDP-glucose 6-dehydrogenase (EC 1.1.1.22). Genes: A3860_08860 (A0A1V9FHC0), A3860_29260 (A0A1V9FUL1)
  UDP-alpha-D-glucose + 2 NAD(+) + H2O = UDP-alpha-D-glucuronate + 2 NADH + 3 H(+) [RHEA:23596]
